One subsystem of EMBL GEMs Rhizobium gallicum bv gallicum R602, a genome-scale metabolic model of Rhizobium gallicum bv gallicum R602: 5 reactions and 3 genes.
The model file names no subsystems; reactions are grouped by the subsystem or pathway that their identifiers have in BiGG, VMH, KEGG or MetaCyc, so a group may be only a fragment of its pathway.

1. 4 hydroxyphenylacetate 3 monooxygenase FADH2, EC 1.14.14.9
   FADH2 + O2 + 4-Hydroxyphenylacetate → FAD + H2O + 3-4-Dihydroxyphenylacetate  (cytosol)
   Genes: WP_040115385.1

2. 3 4 dihydroxyphenylacetate 2 3 dioxygenase, EC 1.13.11.15
   O2 + 3-4-Dihydroxyphenylacetate → H+ + 2-Hydroxy-5-carboxymethylmuconate-Semialdehyde  (cytosol)

3. 4 carboxy 2 hydroxymuconate 6 semialdehyde dehydrogenase, EC 1.2.1.60
   H2O + NAD+ + 2-Hydroxy-5-carboxymethylmuconate-Semialdehyde → 2 H+ + NADH + 5-Carboxymethyl-2-hydroxymuconate  (cytosol)

4. 5 carboxymethyl 2 hydroxymuconate delta isomerase, EC 5.3.3.10
   5-Carboxymethyl-2-hydroxymuconate → 5-Carboxy-2-oxohept-3-enedioate  (cytosol)

5. 5 carboxy 2 oxohept 3 enedioate decarboxylation
   H+ + 5-Carboxy-2-oxohept-3-enedioate → CO2 + 2-Hydroxyhepta-2-4-dienedioate  (cytosol)
   Genes: WP_039843406.1 or WP_039845128.1

Subsystem: 4 hydroxyphenylacetate catabolism